# Pentose and glucuronate interconversions - Flavisolibacter ginsenosidimutans
KEGG pathway fgg00040
Organism: Flavisolibacter ginsenosidimutans (Prokaryotes > Bacteria > Bacteroidota > Flavisolibacter)
The steps and any description are KEGG's general ones. This genome's genes are matched to them by orthology.
Class: Metabolism > Carbohydrate metabolism

## Galacturonate degradation, bacteria, galacturonate => pyruvate + glyceraldehyde-3P (module M00631, complete in this genome)
1) D-Galacturonate <=> D-Tagaturonate (R01983, EC 5.3.1.12). Catalysed by glucuronate isomerase: uxaC (FSB75_19695).
2) D-Tagaturonate => D-Altronate. D-Altronate + NAD+ <=> D-Tagaturonate + NADH + H+ (R02555, EC 1.1.1.58). Catalysed by tagaturonate reductase: FSB75_19685.
3) D-Altronate => 2-Dehydro-3-deoxy-D-gluconate. D-Altronate <=> 2-Dehydro-3-deoxy-D-gluconate + H2O (R01540, EC 4.2.1.7). Catalysed by altronate hydrolase: FSB75_09550, FSB75_19690.
4) 2-Dehydro-3-deoxy-D-gluconate <=> 2-Dehydro-3-deoxy-6-phospho-D-gluconate. ATP + 2-Dehydro-3-deoxy-D-gluconate <=> ADP + 2-Dehydro-3-deoxy-6-phospho-D-gluconate (R01541, EC 2.7.1.45). Catalysed by 2-dehydro-3-deoxygluconokinase: FSB75_19700.
5) 2-Dehydro-3-deoxy-6-phospho-D-gluconate <=> Pyruvate + D-Glyceraldehyde 3-phosphate. 2-Dehydro-3-deoxy-6-phospho-D-gluconate <=> D-Glyceraldehyde 3-phosphate + Pyruvate (R05605, EC 4.1.2.14). Catalysed by 2-dehydro-3-deoxyphosphogluconate aldolase / (4S)-4-hydroxy-2-oxoglutarate aldolase: FSB75_00210, FSB75_19710.

## Further reactions
UDP-glucose <=> UDP-glucuronate. UDP-glucose + H2O + 2 NAD+ <=> UDP-glucuronate + 2 NADH + 2 H+ (R00286, EC 1.1.1.22). Catalysed by UDPglucose 6-dehydrogenase: FSB75_06800.
beta-D-Glucuronoside => D-Glucuronate. H2O + beta-D-Glucuronoside <=> D-Glucuronate + Alcohol (R01478, EC 3.2.1.31). Catalysed by beta-glucuronidase: FSB75_09840.
D-Xylulose <=> D-Xylulose 5-phosphate. ATP + D-Xylulose <=> ADP + D-Xylulose 5-phosphate (R01639, EC 2.7.1.17). Catalysed by xylulokinase: FSB75_10680.
Pectin => Pectate. Pectin + n H2O <=> n Methanol + Pectate (R02362, EC 3.1.1.11). Catalysed by pectinesterase: FSB75_00370, FSB75_19635, FSB75_19640, FSB75_19680.
D-Glucose 1-phosphate => UDP-glucose. UTP + D-Glucose 1-phosphate <=> Diphosphate + UDP-glucose (R00289, EC 2.7.7.9). Catalysed by UTP--glucose-1-phosphate uridylyltransferase: FSB75_05760.
D-Glucuronate <=> D-Fructuronate (R01482, EC 5.3.1.12). Catalysed by glucuronate isomerase: uxaC.
D-Mannonate <=> 2-Dehydro-3-deoxy-D-gluconate. D-Mannonate <=> 2-Dehydro-3-deoxy-D-gluconate + H2O (R05606, EC 4.2.1.8). Catalysed by mannonate dehydratase: uxuA (FSB75_10660).
3-Dehydro-L-gulonate <=> (4R,5S)-4,5,6-Trihydroxy-2,3-dioxohexanoate. 3-Dehydro-L-gulonate + NAD+ <=> (4R,5S)-4,5,6-Trihydroxy-2,3-dioxohexanoate + NADH + H+ (R02637, EC 1.1.1.130). Catalysed by 3-dehydro-L-gulonate 2-dehydrogenase: FSB75_04805.
3-Dehydro-L-gulonate <=> (4R,5S)-4,5,6-Trihydroxy-2,3-dioxohexanoate. 3-Dehydro-L-gulonate + NADP+ <=> (4R,5S)-4,5,6-Trihydroxy-2,3-dioxohexanoate + NADPH + H+ (R02639, EC 1.1.1.130). Catalysed by 3-dehydro-L-gulonate 2-dehydrogenase: FSB75_04805.
L-Xylulose <=> L-Lyxose (R01906, EC 5.3.1.-). Catalysed by L-rhamnose isomerase / sugar isomerase: FSB75_05710.
2,5-Dioxopentanoate => 2-Oxoglutarate. 2,5-Dioxopentanoate + NADP+ + H2O <=> 2-Oxoglutarate + NADPH + H+ (R00264, EC 1.2.1.26). Catalysed by 2,5-dioxopentanoate dehydrogenase: FSB75_01095.
D-Xylose <=> D-Xylulose (R01432, EC 5.3.1.5). Catalysed by xylose isomerase: xylA (FSB75_10675).
4-(4-Deoxy-alpha-D-gluc-4-enuronosyl)-D-galacturonate => 5-Dehydro-4-deoxy-D-glucuronate. 4-(4-Deoxy-alpha-D-gluc-4-enuronosyl)-D-galacturonate <=> 2 5-Dehydro-4-deoxy-D-glucuronate (R04382, EC 4.2.2.6). Catalysed by oligogalacturonide lyase: FSB75_04830.
5-Dehydro-4-deoxy-D-glucuronate <=> (4S)-4,6-Dihydroxy-2,5-dioxohexanoate (R04383, EC 5.3.1.17). Catalysed by 4-deoxy-L-threo-5-hexosulose-uronate ketol-isomerase: kduI (FSB75_19735).
Digalacturonate => 4-Deoxy-L-threo-hex-4-enopyranuronate. Digalacturonate <=> 4-Deoxy-L-threo-hex-4-enopyranuronate + D-Galacturonate (R13198, EC 4.2.2.6). Catalysed by oligogalacturonide lyase: FSB75_04830.
4-Deoxy-L-threo-hex-4-enopyranuronate <=> 5-Dehydro-4-deoxy-D-glucuronate (R13196, EC 4.2.99.25). Catalysed by unsaturated pyranuronate lyase: FSB75_04215, FSB75_07855.
2-Dehydro-3-deoxy-D-gluconate <=> (4S)-4,6-Dihydroxy-2,5-dioxohexanoate. 2-Dehydro-3-deoxy-D-gluconate + NAD+ <=> (4S)-4,6-Dihydroxy-2,5-dioxohexanoate + NADH + H+ (R01542, EC 1.1.1.127). Catalysed by 2-dehydro-3-deoxy-D-gluconate 5-dehydrogenase: FSB75_19730.
D-Ribulose 5-phosphate <=> D-Xylulose 5-phosphate (R01529, EC 5.1.3.1). Catalysed by ribulose-phosphate 3-epimerase: FSB75_07600.
D-Ribulose <=> D-Ribulose 5-phosphate. ATP + D-Ribulose <=> ADP + D-Ribulose 5-phosphate (R01526, EC 2.7.1.16). Catalysed by L-ribulokinase: FSB75_02580.
L-Arabinose <=> L-Ribulose (R01761, EC 5.3.1.4). Catalysed by L-arabinose isomerase: araA (FSB75_02565), FSB75_06960.
L-Ribulose <=> L-Ribulose 5-phosphate. ATP + L-Ribulose <=> ADP + L-Ribulose 5-phosphate (R02439, EC 2.7.1.16). Catalysed by L-ribulokinase: FSB75_02580.
L-Ribulose 5-phosphate <=> D-Xylulose 5-phosphate (R05850, EC 5.1.3.4). Catalysed by L-ribulose-5-phosphate 4-epimerase: FSB75_02575.

## Modules complete in this genome
Galacturonate degradation, bacteria, galacturonate => pyruvate + glyceraldehyde-3P (M00631)
